Glucosinolate biosynthesis in Arabidopsis thaliana
Subsystem of Path2Models BMID000000140799, a genome-scale metabolic model of Arabidopsis thaliana. It holds 37 reactions and 21 genes.
The model assigns no subsystems; reactions are grouped by the KEGG pathway of their KEGG reaction, so a group may be only a fragment of its pathway. Arrows are two-way because the pipeline did not curate directions.

reaction | equation | compartment | EC | gene rule | PMID
MNXR17899_i: R08170 | H(+) + H2O + S-(indolylmethylthiohydroximoyl)-L-cysteine <=> 2 H(+) + NH4(+) + pyruvate + indolylmethylthiohydroximate | intracellular | 4.4.1.- | SUR1 [AT2G20610] | -
MNXR60676_i: UDP-glucose:N-hydroxy-2-phenylethanethioamide S-beta-D-glucosyltransferase | UDP + indolylmethyl-desulfoglucosinolate <=> UDP-D-glucose(2-) + indolylmethylthiohydroximate | intracellular | 2.4.1.195 | UGT74B1 [AT1G24100] | -
MNXR60876_i: UDP-glucose:4-methylthiobutylthiohydroximate S-beta-D-glucosyltransferase | H(+) + UDP + 3-Methylthiopropyl-desulfoglucosinolate <=> UDP-D-glucose(2-) + 4-Methylthiobutylthiohydroximate | intracellular | 2.4.1.195 | UGT74B1 [AT1G24100] | -
MNXR60875_i: S-(4-methylthiobutylthiohydroximoyl)-L-cysteine 4-methylthiobutylthiohydroximate-lyase (deaminating; pyruvate-forming) | H(+) + H2O + S-(4-methylthiobutylhydroximoyl)-L-cysteine <=> H(+) + NH4(+) + pyruvate + 4-Methylthiobutylthiohydroximate | intracellular | 4.4.1.- | SUR1 [AT2G20610] | -
MNXR18289_i: S-(phenylacetothiohydroximoyl)-L-cysteine phenylacetothiohydroximate-lyase (deaminating; pyruvate-forming) | H(+) + H2O + S-(phenylacetothiohydroximoyl)-L-cysteine <=> 2 H(+) + NH4(+) + pyruvate + phenylthioacetohydroximate | intracellular | 4.4.1.- | SUR1 [AT2G20610] | -
MNXR57138_i: UDPglucose:thiohydroximate S-beta-D-glucosyltransferase | UDP + desulfoglucotropeolin <=> phenylthioacetohydroximate + UDP-D-glucose(2-) | intracellular | 2.4.1.195 | UGT74B1 [AT1G24100] | -
MNXR60872_i: UDP-glucose:p-hydroxyphenylacetothiohydroximate S-beta-D-glucosyltransferase | H(+) + UDP + p-Hydroxybenzyldesulphoglucosinolate <=> UDP-D-glucose(2-) + p-Hydroxyphenylacetothiohydroximate | intracellular | 2.4.1.195 | SOT16 [AT1G74100] or SUR1 [AT2G20610] or CYP83B1 [AT4G31500] | -
MNXR60871_i: S-(hydroxyphenylacetothiohydroximoyl)-L-cysteine phenylacetothiohydroximate-lyase (deaminating; pyruvate-forming) | H2O + S-(Hydroxyphenylacetothiohydroximoyl)-L-cysteine <=> NH4(+) + pyruvate + p-Hydroxyphenylacetothiohydroximate | intracellular | 4.4.1.- | SUR1 [AT2G20610] or SOT16 [AT1G74100] or CYP83B1 [AT4G31500] | -
MNXR60677_i: R08167 | H(+) + glucobrassicin(1-) + adenosine 3',5'-bisphosphate <=> 3'-phosphoadenosine-5'-phosphosulfate + indolylmethyl-desulfoglucosinolate | intracellular | 2.8.2.- | SOT16 [AT1G74100] | -
MNXR60877_i: 3'-phosphoadenylyl-sulfate:3-methylthiopropyl-desulfoglucosinolate sulfotransferase | H(+) + adenosine 3',5'-bisphosphate + glucoiberverin <=> 3'-phosphoadenosine-5'-phosphosulfate + 3-Methylthiopropyl-desulfoglucosinolate | intracellular | 2.8.2.- | SOT17 [AT1G18590] or SOT18 [AT1G74090] | -
MNXR60878_i: 3'-phosphoadenylyl-sulfate:4-methylthiobutyl-desulfoglucosinolate sulfotransferase | H(+) + adenosine 3',5'-bisphosphate + glucoerucin <=> 3'-phosphoadenosine-5'-phosphosulfate + 4-methylthiobutyldesulfoglucosinolate | intracellular | 2.8.2.- | SOT16 [AT1G74100] | -
MNXR60873_i: 3'-phosphoadenylyl-sulfate:desulfo-p-hydroxybenzylglucosinolate sulfotransferase | H(+) + adenosine 3',5'-bisphosphate + Sinalbin <=> 3'-phosphoadenosine-5'-phosphosulfate + p-Hydroxybenzyldesulphoglucosinolate | intracellular | 2.8.2.- | SOT16 [AT1G74100] or SUR1 [AT2G20610] or CYP83B1 [AT4G31500] | -
MNXR18259_i: acetyl-CoA:4-methylthio-2-oxobutanoate C-acetyltransferase (thioester-hydrolysing, carboxymethyl-forming) | H2O + acetyl-CoA(4-) + 4-methylthio-2-oxobutanoate <=> H(+) + CoA + 2-(2-methylthioethyl)malate(2-) | intracellular | 2.3.3.- | MAM1 [AT5G23010] or MAM1 [At5g23010] | -
MNXR32586_i: L-Valine:2-oxoglutarate aminotransferase | 3-methyl-2-oxobutanoate + L-glutamate <=> L-valine zwitterion + 2-oxoglutarate | intracellular | 2.6.1.42, 2.6.1.6 | BCAT-1 [AT1G10060] or BCAT-2 [AT1G10070] or BCAT7 [AT1G50090] or AT1G50110 or BCAT4 [AT3G19710] or BCAT3 [AT3G49680] or ADCL [AT5G57850] or ATBCAT-5 [AT5G65780] | -
MNXR31743_i: L-Isoleucine:2-oxoglutarate aminotransferase | 2-oxoglutarate + L-isoleucine zwitterion <=> (S)-3-methyl-2-oxovalerate + L-glutamate | intracellular | 2.6.1.42, 2.6.1.67 | BCAT-1 [AT1G10060] or BCAT-2 [AT1G10070] or BCAT7 [AT1G50090] or AT1G50110 or BCAT4 [AT3G19710] or BCAT3 [AT3G49680] or ADCL [AT5G57850] or ATBCAT-5 [AT5G65780] | -
MNXR31792_i: L-Leucine:2-oxoglutarate aminotransferase | 4-methyl-2-oxopentanoate + L-glutamate <=> L-leucine zwitterion + 2-oxoglutarate | intracellular | 2.6.1.42, 2.6.1.6, 2.6.1.67 | BCAT-1 [AT1G10060] or BCAT-2 [AT1G10070] or BCAT7 [AT1G50090] or AT1G50110 or BCAT4 [AT3G19710] or BCAT3 [AT3G49680] or ADCL [AT5G57850] or ATBCAT-5 [AT5G65780] | -
MNXR17898_i: indole-3-acetaldehyde-oxime,NADPH:oxidoreductase | 2 H2O + S-(indolylmethylthiohydroximoyl)-L-cysteine + 2 NADP(+) <=> 3-indoleacetaldoxime + dioxygen + L-cysteine zwitterion + 2 NADPH | intracellular | 1.14.-.- | CYP83B1 [AT4G31500] | -
MNXR9384_i: L-tryptophan,NADPH:oxygen oxidoreductase (N-hydroxylating, decarboxylating) | 2 H(+) + 2 dioxygen + 2 NADPH + L-tryptophan zwitterion <=> 3-indoleacetaldoxime + CO(2) + 3 H2O + 2 NADP(+) | intracellular | 1.14.13.125 | CYP79B3 [AT2G22330] or CYP79B2 [AT4G39950] | -
MNXR60874_i: homomethionine,NADPH:oxygen oxidoreductase (N-hydroxylating, decarboxylating) | 2 H(+) + 2 dioxygen + homomethionine + 2 NADPH <=> CO(2) + 3 H2O + 2 NADP(+) + 4-methylthiobutanaldoxime | intracellular | 1.14.13.- | CYP79F1 [AT1G16410] | -
MNXR18299_i: 4-methylthiobutanaldoxime,NADPH:oxygen oxidoreductase (adding cysteine) | 2 H2O + 2 NADP(+) + S-(4-methylthiobutylhydroximoyl)-L-cysteine <=> dioxygen + 4-methylthiobutanaldoxime + L-cysteine zwitterion + 2 NADPH | intracellular | 1.14.-.- | CYP83A1 [AT4G13770] | -
MNXR18303_i: dihomomethionine,NADPH:oxygen oxidoreductase (N-hydroxylating, decarboxylating) | 2 H(+) + dihomomethionine zwitterion + 2 dioxygen + 2 NADPH <=> CO(2) + 3 H2O + 5-methylthiopentanaldoxime + 2 NADP(+) | intracellular | 1.14.13.-, 1.14.13.n5 | CYP79F1 [AT1G16410] | -
MNXR18305_i: trihomomethionine,NADPH:oxygen oxidoreductase (N-hydroxylating, decarboxylating) | 2 H(+) + trihomomethionine zwitterion + 2 dioxygen + 2 NADPH <=> CO(2) + 3 H2O + 6-methylthiohexanaldoxime + 2 NADP(+) | intracellular | 1.14.13.-, 1.14.13.n5 | CYP79F1 [AT1G16410] | -
MNXR18306_i: tetrahomomethionine,NADPH:oxygen oxidoreductase (N-hydroxylating, decarboxylating) | 2 H(+) + tetrahomomethionine zwitterion + 2 dioxygen + 2 NADPH <=> CO(2) + 3 H2O + 7-methylthioheptanaldoxime + 2 NADP(+) | intracellular | 1.14.13.- | CYP79F1 [AT1G16410] | -
MNXR18307_i: pentahomomethionine,NADPH:oxygen oxidoreductase (N-hydroxylating, decarboxylating) | 2 H(+) + pentahomomethionine zwitterion + 2 dioxygen + 2 NADPH <=> CO(2) + 3 H2O + 8-methylthiooctanaldoxime + 2 NADP(+) | intracellular | 1.14.13.-, 1.14.13.n6 | CYP79F2 [AT1G16400] or CYP79F1 [AT1G16410] | -
MNXR18308_i: hexahomomethionine,NADPH:oxygen oxidoreductase (N-hydroxylating, decarboxylating) | 2 H(+) + hexahomomethionine zwitterion + 2 dioxygen + 2 NADPH <=> CO(2) + 3 H2O + 9-methylthiononanaldoxime + 2 NADP(+) | intracellular | 1.14.13.-, 1.14.13.n6 | CYP79F2 [AT1G16400] or CYP79F1 [AT1G16410] | -
MNXR18258_i: L-methionine:2-oxo-acid aminotransferase | 4-methylthio-2-oxobutanoate + an L-amino acid <=> a 2-oxocarboxylate + L-methionine zwitterion | intracellular | 2.6.1.-, 2.6.1.88 | BCAT4 [AT3G19710] | -
MNXR18262_i: homomethionine:2-oxo-acid aminotransferase | a 2-oxocarboxylate + homomethionine <=> 5-methylthio-2-oxopentanoate + an L-amino acid | intracellular | 2.6.1.- | BCAT4 [AT3G19710] | -
MNXR18263_i: acetyl-CoA:5-methylthio-2-oxopentanoate C-acetyltransferase (thioester-hydrolysing, carboxymethyl-forming) | H2O + acetyl-CoA(4-) + 5-methylthio-2-oxopentanoate <=> H(+) + CoA + 2-(3-methylthiopropyl)malate(2-) | intracellular | 2.3.3.- | MAM1 [AT5G23010] | -
MNXR18266_i: dihomomethionine:2-oxo-acid aminotransferase | a 2-oxocarboxylate + dihomomethionine zwitterion <=> an L-amino acid + 2-oxo-6-methylthiohexanoate | intracellular | 2.6.1.- | BCAT4 [AT3G19710] | -
MNXR18267_i: acetyl-CoA:6-methylthio-2-oxohexanoate C-acetyltransferase (thioester-hydrolysing, carboxymethyl-forming) | H2O + acetyl-CoA(4-) + 2-oxo-6-methylthiohexanoate <=> H(+) + CoA + 2-(4'-methylthio)butylmalate | intracellular | 2.3.3.- | IMS2 [AT5G23020] | -
MNXR18270_i: trihomomethionine:2-oxo-acid aminotransferase | a 2-oxocarboxylate + trihomomethionine zwitterion <=> an L-amino acid + 2-oxo-7-methylthioheptanoate | intracellular | 2.6.1.- | BCAT4 [AT3G19710] | -
MNXR18277_i: tetrahomomethionine:2-oxo-acid aminotransferase | a 2-oxocarboxylate + tetrahomomethionine zwitterion <=> an L-amino acid + 2-oxo-8-methylthiooctanoate | intracellular | 2.6.1.- | BCAT4 [AT3G19710] | -
MNXR18281_i: pentahomomethionine:2-oxo-acid aminotransferase | a 2-oxocarboxylate + pentahomomethionine zwitterion <=> an L-amino acid + 2-oxo-9-methylthiononanoate | intracellular | 2.6.1.- | BCAT4 [AT3G19710] | -
MNXR18285_i: hexahomomethionine:2-oxo-acid aminotransferase | a 2-oxocarboxylate + hexahomomethionine zwitterion <=> an L-amino acid + 2-oxo-10-methylthiodecanoate | intracellular | 2.6.1.- | BCAT4 [AT3G19710] | -
MNXR18282_i: acetyl-CoA:9-methylthio-2-oxononanoate C-acetyltransferase (thioester-hydrolysing, carboxymethyl-forming) | H2O + acetyl-CoA(4-) + 2-oxo-9-methylthiononanoate <=> H(+) + CoA + 2-(7'-methylthio)heptylmalate | intracellular | 2.3.3.- | IMS2 [AT5G23020] | -
MNXR18278_i: acetyl-CoA:8-methylthio-2-oxooctanoate C-acetyltransferase (thioester-hydrolysing, carboxymethyl-forming) | H2O + acetyl-CoA(4-) + 2-oxo-8-methylthiooctanoate <=> H(+) + CoA + 2-(6'-methylthio)hexylmalate | intracellular | 2.3.3.- | IMS2 [AT5G23020] | -
MNXR18271_i: acetyl-CoA:7-methylthio-2-oxoheptanoate C-acetyltransferase (thioester-hydrolysing, carboxymethyl-forming) | H2O + acetyl-CoA(4-) + 2-oxo-7-methylthioheptanoate <=> H(+) + CoA + 2-(5'-methylthio)pentylmalate | intracellular | 2.3.3.- | IMS2 [AT5G23020] | -

Genes: BCAT-1, BCAT-2, BCAT7, AT1G50110, BCAT4, BCAT3, ADCL, ATBCAT-5, CYP83B1, SUR1, CYP79B3, CYP79B2, SOT16, UGT74B1, CYP79F1, CYP83A1, SOT17, SOT18, MAM1, IMS2, CYP79F2